Energy Metabolism in Caldicellulosiruptor saccharolyticus DSM 8903
Subsystem of EMBL GEMs Caldicellulosiruptor saccharolyticus DSM 8903, a genome-scale metabolic model of Caldicellulosiruptor saccharolyticus DSM 8903. It holds 6 reactions and 5 genes.
The model file names no subsystems; reactions are grouped by the subsystem or pathway that their identifiers have in BiGG, VMH, KEGG or MetaCyc, so a group may be only a fragment of its pathway.

reaction | equation | compartment | EC | gene rule | PMID
Quinon:iron(III) oxidoreductase | 2 Fe3+ [extracellular space] + Ubiquinol [cytosol] => 2 Fe2+ [extracellular space] + 2 H+ [extracellular space] + Ubiquinone [cytosol] | several | - | - | -
NADH dehydrogenase | 3 H+ [cytosol] + NADH [cytosol] + Ubiquinone [cytosol] => NAD+ [cytosol] + 2 H+ [extracellular space] + Ubiquinol [cytosol] | several | - | WP_011917379.1 or WP_011917382.1 or WP_011917383.1 | -
Ferredoxin NADH linked hydrogenase | 3 H+ + NADH + Ferredoxin (reduced form 4:2) => 2 H2 + NAD+ + Ferredoxin (oxidized form 4:2) | cytosol | - | WP_011917379.1 and WP_011917382.1 and WP_011917383.1 | -
Ferredoxin NADPH linked hydrogenase | 2 H2 + NADP+ + Ferredoxin (oxidized form 4:2) <=> 3 H+ + NADPH + Ferredoxin (reduced form 4:2) | cytosol | - | WP_011917379.1 and WP_011917382.1 and WP_011917383.1 | -
Rubredoxin oxidoreductase | NADH + 2 Rubredoxin oxidized => H+ + NAD+ + 2 Rubredoxin reduced | cytosol | - | WP_011916325.1 and WP_011917510.1 | -
Rubredoxin oxygen reductase | 4 H+ + O2 + 4 Rubredoxin reduced => 2 H2O + 4 Rubredoxin oxidized | cytosol | - | - | -